UDP-alpha-D-glucuronate biosynthesis in Flexivirga aerilata

Class: Nucleotide-sugar biosynthesis. Proteins placed by automatic annotation (unreviewed entries).

Sub-pathway: UDP-alpha-D-glucuronate from UDP-alpha-D-glucose
Step 1 of 1: UDP-glucose 6-dehydrogenase (EC 1.1.1.22). Genes: HJ588_12940 (A0A849ALE7)
  UDP-alpha-D-glucose + 2 NAD(+) + H2O = UDP-alpha-D-glucuronate + 2 NADH + 3 H(+) [RHEA:23596]
